# Linoleic acid metabolism - Heterocephalus glaber (naked mole-rat)
KEGG pathway hgl00591
Organism: Heterocephalus glaber (naked mole-rat) (Eukaryotes > Animals > Mammals > Rodents)
Derived from the reference map by orthology, which does not show that the pathway is active here.
Class: Metabolism > Lipid metabolism

Reactions
- Phosphatidylcholine => Linoleate. Phosphatidylcholine + H2O <=> 1-Acyl-sn-glycero-3-phosphocholine + Linoleate (R07064, EC 3.1.1.4). Catalysed by secretory phospholipase A2: Pla2g3 (101708051), Pla2g1b (101699902), Pla2g10 (101696546), Pla2g12b (101702299), Pla2g5 (101711308), Pla2g2e (101725417), LOC101725805 (101725805), Pla2g2f (101726523), Pla2g2c (101696389), LOC101710939 (101710939), LOC101711672 (101711672), Pla2g12a (101706727); phospholipase B1, membrane-associated: Plb1 (101699397); cytosolic phospholipase A2: Pla2g4e (101705849), Pla2g4f (101706202), Jmjd7 (101703792), Pla2g4d (101717491), Pla2g4c (101713091), Pla2g4a (101704061); calcium-independent phospholipase A2: Pla2g6 (101710669); HRAS-like suppressor 3: Pla2g16 (101712273), 101713128.
- Linoleate => 9(10)-EpOME. Linoleate + Oxygen + NADPH + H+ <=> 9(10)-EpOME + NADP+ + H2O (R07055, EC 1.14.14.1, 1.14.14.-). Catalysed by cytochrome P450 family 2 subfamily C: 101708592, 101710990; cytochrome P450 family 2 subfamily E1: Cyp2e1 (101722366); cytochrome P450 family 2 subfamily J: 101719021, 101719368; cytochrome P450 family 3 subfamily A: 101700489.
- Linoleate => 12(13)-EpOME. Linoleate + Oxygen + NADPH + H+ <=> 12(13)-EpOME + NADP+ + H2O (R07056, EC 1.14.14.1, 1.14.14.-). Catalysed by cytochrome P450 family 2 subfamily C: 101708592, 101710990; cytochrome P450 family 2 subfamily E1: Cyp2e1; cytochrome P450 family 2 subfamily J: 101719021, 101719368; cytochrome P450 family 3 subfamily A: 101700489.

Compounds on the reference map, across all species
Phosphatidylcholine; Arachidonate; Linoleate; Dihomo-gamma-linolenate; Rumenic acid; (9Z,11E)-(13S)-13-Hydroperoxyoctadeca-9,11-dienoic acid; (6Z,9Z,12Z)-Octadecatrienoic acid; Crepenynate; (9Z,12Z)-(11S)-11-Hydroperoxyoctadeca-9,12-dienoic acid; (7S,8S)-DiHODE; 13(S)-HODE; 13-OxoODE; 9-OxoODE; 9(S)-HODE; 9(10)-EpOME; 12(13)-EpOME; 9(S)-HPODE; 9,10-DHOME; 12,13-DHOME; 8(R)-HPODE; 12,13-Epoxy-9-hydroxy-10-octadecenoate; 9,12,13-TriHOME; 9,10-Epoxy-13-hydroxy-11-octadecenoate; 9,10,13-TriHOME; 9,10-12,13-Diepoxyoctadecanoate; 9,10-Dihydroxy-12,13-epoxyoctadecanoate; (8E,10R,12Z)-10-Hydroperoxy-8,12-octadecadienoate; 5S,8R-DiHODE; (9Z,11E)-12-[(1E)-Hex-1-en-1-yloxy]dodeca-9,11-dienoic acid

Related pathways
- Arachidonic acid metabolism
